Organism: Gudongella oleilytica W6, genome GCF_004101785.1 (Tissierellia); 1 of 2 orthologous groups of one pathway present.

- AdhE, Succinate-semialdehyde dehydrogenase (COG1012; EC 1.2.1.16): EC328_RS00735 (WP_206363879.1, 490 aa)
Not found in this genome: PutA (COG0506)

Pathway or system: Proline degradation.
